Organism: Torulaspora delbrueckii. Proteins placed by automatic annotation (unreviewed entries).

Sub-pathway: L-alanine and anthranilate from L-kynurenine
Step 1 of 1: kynureninase (EC 3.7.1.3). Genes: TDEL0F05410 (TDEL_0F05410, G8ZXK8)
  L-kynurenine + H2O = anthranilate + L-alanine + H(+) [RHEA:16813]
  3-hydroxy-L-kynurenine + H2O = 3-hydroxyanthranilate + L-alanine + H(+) [RHEA:25143]

Pathway: L-kynurenine degradation (amino-acid degradation) in Torulaspora delbrueckii.
